MapMan bin: Photosynthesis > photophosphorylation > cytochrome b6/f complex
Species: Cucumis sativus L.
Database: MapMan bin assignment (PLAZA 5.0)
Identifier: 1.1.2
Parent bin: Photosynthesis > photophosphorylation
Child terms with annotated genes: Photosynthesis > photophosphorylation > cytochrome b6/f complex > Rieske iron-sulfur component PetC (1); Photosynthesis > photophosphorylation > cytochrome b6/f complex > component PetM/VII (1); Photosynthesis > photophosphorylation > cytochrome b6/f complex > assembly (10)

Photosynthesis > photophosphorylation > cytochrome b6/f complex > Rieske iron-sulfur component PetC (1):
CsaV3_7G004050

Photosynthesis > photophosphorylation > cytochrome b6/f complex > component PetM/VII (1):
CsaV3_7G010090

Photosynthesis > photophosphorylation > cytochrome b6/f complex > assembly (10):
CsaV3_1G004470, CsaV3_3G005970, CsaV3_3G016830, CsaV3_4G010120, CsaV3_5G024570, CsaV3_5G024930, CsaV3_5G032010, CsaV3_6G042720, CsaV3_7G010230, CsaV3_7G029440
